Organism: Arabidopsis lyrata
Source: AlyrataCyc enzyme list, placed on PMN pathways by enzyme name (computationally predicted pathway/genome database)

Steps:
1. glycine + a [protein]-L-cysteine + NAD+ => 2-carboxylate-4-methyl-5-beta-(ethyl adenosine 5-diphosphate) thiazole + nicotinamide + a [protein]-2-aminoprop-2-enoate + 3 H2O + 2 H+ (EC 2.4.2.60)
   enzyme: thiazole synthase (eucaryotic), encoded by AL8G30200
2. 2-carboxylate-4-methyl-5-beta-(ethyl adenosine 5-diphosphate) thiazole + H2O => AMP + 4-methyl-5-(2-phosphooxyethyl)thiazole + CO2 + H+
   enzyme: 4-methyl-5-(2-phosphonooxyethyl)thiazole synthase, encoded by AL8G30200

Genes (1): AL8G30200

Pathway name: thiazole biosynthesis III (eukaryotes)

Identifier: PWY-6909
Pathway class: Thiazole Biosynthesis
Part of: superpathway of thiamine diphosphate biosynthesis III (eukaryotes)
Linked pathways: 4-methyl-5-(2-phosphooxyethyl)thiazole -> thiamine diphosphate biosynthesis IV (eukaryotes)
Evidence in the reference record: experimental
References: PMID 8790291, 18652458, 22031445

Summary (from the reference record of this pathway):
General Background Thiamin diphosphate, also known as vitamin B1, is known to play a fundamental role in energy metabolism. It is an essential cofactor for a variety of enzymes such as transketolase, pyruvate dehydrogenase, pyruvate decarboxylase, and α-ketoglutarate dehydrogenase [PMID 15326535]. Its discovery followed from the original early research on the anti-beriberi factor found in rice bran. Beriberi, a neurological disease, was particularly prevalent in Asia, where the refining of rice resulted in the removal of the thiamin-containing husk. Thiamin is synthesized de novo by microorganisms, plants and some lower eukaryotes (e.g. Plasmodium), but not by higher eukaryotes, which must obtain it through their diet. About This Pathway Thiamin phosphate is formed by the coupling of two moieties, the pyrimidine 4-amino-2-methyl-5-(diphosphomethyl)pyrimidine and the thiazole 4-methyl-5-(2-phosphooxyethyl)thiazole, which are produced by two different pathways. This pathway describes the formation of the thiazole moiety in eukaryotes. Genetic studies in Saccharomyces cerevisiae have demonstrated that THI4 is the only gene required for thiamin thiazole formation [PMID 7941734]. The donor of the sulfur incorporated in adenylated thiazole was elusive for a long time. It has been shown that THI4 promotes a very unusual chemical reaction in which it acts as a co-substrate and supplies the sulfur through an iron-dependent transfer from an internal cysteine amino acid residue (Cys-205) to the reaction product. The reaction converts Cys-205 to 2-aminoprop-2-enoate and renders THI4 inactive. Hence, THI4 represents a single-turnover (suicide) enzyme [PMID 22031445]. Insofar THI4 resembles another single-turnover enzyme, i.e. 4-amino-2-methyl-5-phosphomethylpyrimidine synthase (THI5) which is involved in the pyrimidine moiety formation in Saccharomyces cerevisiae (see 4-amino-2-methyl-5-diphosphomethylpyrimidine biosynthesis (yeast)). The protein, overexpressed in Escherichia coli, copurified with its product (adenylated thiazole) and two additional adenylated intermediates that shed light on its complex mechanism [PMID 18652458]. Similarly, in the plant Arabidopsis thaliana the multifunctional protein THI1 is sufficient for thiazole production. While it has been shown that NAD and glycine are substrates for the enzyme, the exact source of sulfur for THI1 is still not known. The THI1 protein localizes to the chloroplasts, suggesting that this part of the pathway occurs in this organelle [PMID 11575719, 18048325, 17174261, 18332905]. However, THI1 can also localize to the mitochondria [PMID 11575719], and the downstream TPK1 and TPK2 enzymes are both cytosolic in Arabidopsis [PMID 17611796], suggesting that intermediates in the vitamin B1 biosynthesis pathway may need to be transported out of organelles for thiamine diphosphate synthesis to be completed.
